Organism: Setaria italica
Source: SetariaCyc table of 20230103 (computationally predicted pathway/genome database)

Reactions in order:
1. a (5Z)-alkan-5-enoyl-CoA + dioxygen => a (2E,5Z)-alka-2,5-dienoyl-CoA + hydrogen peroxide (EC 1.3.3.6)
   no enzyme is linked to this step in the database
2. a (2E,5Z)-alka-2,5-dienoyl-CoA <=> a (3E,5Z)-alka-3,5-dienoyl-CoA (EC 5.3.3.8)
   no enzyme is linked to this step in the database
3. a (3E,5Z)-alka-3,5-dienoyl-CoA => a (2E,4E)-2,4-dienoyl-CoA (EC 5.3.3.21)
   enzyme: Δ3,5-Δ2,4-dienoyl-CoA isomerase, encoded by Seita.5G435100
4. a (2E,4E)-2,4-dienoyl-CoA + NADPH => a (3E)-3-enoyl-CoA + NADP+ (EC 1.3.1.34)
   no enzyme is linked to this step in the database
5. a (3E)-3-enoyl-CoA <=> a (2E)-2-enoyl-CoA (EC 5.3.3.8)
   enzyme: enoyl-CoA isomerase, encoded by Seita.5G161800, Seita.5G145000, Seita.5G145200, Seita.1G122300, Seita.1G122400, Seita.7G267400, Seita.3G272500, Seita.3G170100

Genes (9): Seita.5G435100, Seita.5G161800, Seita.5G145000, Seita.5G145200, Seita.1G122300, Seita.1G122400, Seita.7G267400, Seita.3G272500, Seita.3G170100

Pathway name: fatty acid beta-oxidation V (unsaturated, odd number, di-isomerase-dependent)

Identifier: PWY-6837
Pathway class: Fatty Acid Degradation
Linked pathways: a (2E)-2-enoyl-CoA -> fatty acid β-oxidation (peroxisome); a (5Z)-alkan-5-enoyl-CoA -> fatty acid β-oxidation (peroxisome)
Evidence in the reference record: computational

Summary (from the reference record of this pathway):
This is an alternative degradation route of fatty acids with cis-double bonds on odd-number carbons, for example, oleate, that was proposed after the identification of a delta3,5-delta2,4-dienoyl-CoA isomerase from yeast [PMID 10455114]. The physiological role of the yeast DCI1 however remains unclear since yeast mutants with a deletion in DCI1 showed no deficiency in utilization of oleate [PMID 10455114]. Later, this pathway was thought to be present in Arabidopsis based on the identification of the Arabidopsis DCI1 [PMID 16040662, 17434787]. No genetics data are available for the Arabidopsis DCI1 thus its physiological role in fatty acid degradation is still unclear. In this pathway, unsaturated fatty acids with cis-double bonds on odd-number carbons (i.e. a double bond on the 9th position in the case of oleate) are converted to cis-5-enoyl-CoA after two rounds of core beta oxidation cycle. Instead of continuing for another round of core beta-oxidation cycle which would yield cis-3-enoyl-CoA to enter fatty acid β-oxidation III (unsaturated, odd number), cis-5-enoyl-CoA once being oxidized to trans-2,cis-5-dienoyl-CoA exits the core beta oxidation. It is converted to trans-3,cis-5-dienoyl-CoA by delta3,delta2-enoyl-CoA isomerase. Trans-3,cis-5-dienoyl-CoA is then converted by the di-isomerase delta3,5-delta2,4-dienoyl-CoA isomerase to trans-2,trans-4-dienoyl-CoA. The latter is further converted to trans-3-enoyl-CoA by 2,4-dienoyl-CoA reductase. Finally, trans-3-enoyl-CoA is converted to trans-2-enoyl-CoA to reenter core beta oxidation for complete degradation.
